Dimethylallyl diphosphate biosynthesis in Lebetimonas natsushimae

Class: Isoprenoid biosynthesis. Proteins placed by automatic annotation (unreviewed entries).

Sub-pathway: dimethylallyl diphosphate from (2E)-4-hydroxy-3-methylbutenyl diphosphate
Step 1 of 1: 4-hydroxy-3-methylbut-2-enyl diphosphate reductase (EC 1.17.7.4). Genes: ispH (LNAT_P1485, A0A292YHE1)
  isopentenyl diphosphate + 2 oxidized [2Fe-2S]-[ferredoxin] + H2O = (2E)-4-hydroxy-3-methylbut-2-enyl diphosphate + 2 reduced [2Fe-2S]-[ferredoxin] + 2 H(+) [RHEA:24488]
  dimethylallyl diphosphate + 2 oxidized [2Fe-2S]-[ferredoxin] + H2O = (2E)-4-hydroxy-3-methylbut-2-enyl diphosphate + 2 reduced [2Fe-2S]-[ferredoxin] + 2 H(+) [RHEA:24825]
